# Streptomycin biosynthesis - Alcanivorax sp. ALC70
KEGG pathway alca00521
Organism: Alcanivorax sp. ALC70 (Prokaryotes > Bacteria > other Gammaproteobacteria > Alcanivorax)
Genes are placed on KEGG's reference pathway by orthology. The organism may not use every step.
Class: Metabolism > Biosynthesis of other secondary metabolites

Streptomycin is an aminocyclitol-aminoglycoside antibiotic produced by Streptomyces griseus. Streptomycin consists of aminocyclitol (streptidine), 6-deoxyhexose (streptose), and N-methyl-L-glucosamine moieties, which are formed by independent biosynthetic pathways. All of the moieties are derived from D-glucose. The streptidine moiety is synthesized via myo-inositol, which is then oxidized at C-1 and transaminated to give scyllo-inosamine. After phosphorylation, the compound is transamidinated by arginine. The same procedure is repeated at the C-3 position. The streptose moiety is made from D-glucose via a dTDP-glucose pathway. The exact biosynthetic route for the N-methyl-L-glucosamine moiety is unknown, though the biosynthetic gene cluster have been proposed.

## Reactions
  D-Glucose 1-phosphate <=> D-Glucose 6-phosphate (R08639, EC 5.4.2.2). Catalysed by phosphomannomutase / phosphoglucomutase: algC_3 (ASALC70_04117).
  1D-myo-Inositol 3-phosphate => myo-Inositol. 1D-myo-Inositol 3-phosphate + H2O <=> myo-Inositol + Orthophosphate (R01187, EC 3.1.3.25). Catalysed by myo-inositol-1(or 4)-monophosphatase: suhB (ASALC70_01293).
